UDP-alpha-D-glucuronate biosynthesis in Chelatococcus asaccharovorans

Class: Nucleotide-sugar biosynthesis. Proteins placed by automatic annotation (unreviewed entries).

Sub-pathway: UDP-alpha-D-glucuronate from UDP-alpha-D-glucose
Step 1 of 1: UDP-glucose 6-dehydrogenase (EC 1.1.1.22). Genes: C7450_10860 (A0A2V3U1Z5)
  UDP-alpha-D-glucose + 2 NAD(+) + H2O = UDP-alpha-D-glucuronate + 2 NADH + 3 H(+) [RHEA:23596]
